Regulon: Glyma.08G303900 targets
Species: Glycine max
Database: PlantRegMap
Method: promoter motif matches that lie in conserved elements or pass the FunTFBS conservation filter

Targets with a functional binding site (FunTFBS) (99):
Glyma.11G212900, Glyma.07G253000, Glyma.07G043600, Glyma.01G214300, Glyma.09G070600, Glyma.15G069200, Glyma.17G168300, Glyma.02G222700, Glyma.08G205700, Glyma.01G186900, Glyma.06G016100, Glyma.04G249600, Glyma.09G136000, Glyma.10G125000, Glyma.08G304200, Glyma.02G250200, Glyma.01G043100, Glyma.16G095900, Glyma.02G095700, Glyma.03G226900, Glyma.12G076700, Glyma.11G087700, Glyma.13G078500, Glyma.03G111700, Glyma.19G223800,
Glyma.13G305300, Glyma.17G045200, Glyma.19G157400, Glyma.09G187400, Glyma.05G096800, Glyma.02G152500, Glyma.08G210900, Glyma.19G188200, Glyma.09G212100, Glyma.10G244900, Glyma.17G219700, Glyma.05G091600, Glyma.02G036500, Glyma.02G118500, Glyma.20G197300, Glyma.16G075400, Glyma.15G074000, Glyma.01G087700, Glyma.08G279800, Glyma.18G043700, Glyma.20G127500, Glyma.01G206600, Glyma.01G199400, Glyma.18G076100, Glyma.10G017500,
Glyma.06G155300, Glyma.20G077300, Glyma.07G194500, Glyma.19G079600, Glyma.13G195800, Glyma.15G136700, Glyma.11G011500, Glyma.02G248700, Glyma.08G020100, Glyma.14G218200, Glyma.10G151300, Glyma.08G201300, Glyma.13G008700, Glyma.19G210300, Glyma.08G247300, Glyma.16G220600, Glyma.17G157000, Glyma.01G060300, Glyma.13G315800, Glyma.02G278100, Glyma.12G099200, Glyma.14G055200, Glyma.13G114800, Glyma.17G131200, Glyma.04G072700,
Glyma.13G103000, Glyma.02G009100, Glyma.07G178800, Glyma.14G106200, Glyma.16G090500, Glyma.16G074700, Glyma.15G098100, Glyma.10G126700, Glyma.12G064500, Glyma.06G011700, Glyma.14G116400, Glyma.15G098700, Glyma.12G128600, Glyma.06G237400, Glyma.11G252000, Glyma.06G305300, Glyma.13G214500, Glyma.14G189600, Glyma.03G181600, Glyma.10G096200, Glyma.18G124500, Glyma.08G297400, Glyma.18G146700, Glyma.11G042500

Targets with a motif in a conserved element (627):
Glyma.01G010200, Glyma.01G014700, Glyma.01G035300, Glyma.01G044200, Glyma.01G049300, Glyma.01G093100, Glyma.01G116800, Glyma.01G124000, Glyma.01G133400, Glyma.01G150700, Glyma.01G152800, Glyma.01G159500, Glyma.01G168200, Glyma.01G168900, Glyma.01G169000, Glyma.01G187600, Glyma.01G187900, Glyma.01G210700, Glyma.01G225800, Glyma.01G228700, Glyma.01G234600, Glyma.01G237100, Glyma.01G237200, Glyma.02G019400, Glyma.02G030800,
Glyma.02G049200, Glyma.02G051200, Glyma.02G056600, Glyma.02G063300, Glyma.02G066800, Glyma.02G072200, Glyma.02G072900, Glyma.02G078500, Glyma.02G078600, Glyma.02G080700, Glyma.02G094400, Glyma.02G103800, Glyma.02G109500, Glyma.02G125600, Glyma.02G129300, Glyma.02G131300, Glyma.02G142500, Glyma.02G142600, Glyma.02G144200, Glyma.02G150200, Glyma.02G159400, Glyma.02G160800, Glyma.02G178700, Glyma.02G207800, Glyma.02G214200,
Glyma.02G214400, Glyma.02G216600, Glyma.02G228100, Glyma.02G245900, Glyma.02G248800, Glyma.02G250700, Glyma.02G255000, Glyma.02G261700, Glyma.02G267500, Glyma.02G267800, Glyma.02G269400, Glyma.02G274300, Glyma.02G296600, Glyma.02G297800, Glyma.02G302600, Glyma.02G303800, Glyma.02G306000, Glyma.03G003800, Glyma.03G009800, Glyma.03G010700, Glyma.03G017200, Glyma.03G018800, Glyma.03G036600, Glyma.03G051200, Glyma.03G078800,
Glyma.03G105800, Glyma.03G135800, Glyma.03G137000, Glyma.03G142800, Glyma.03G143900, Glyma.03G145800, Glyma.03G150300, Glyma.03G155100, Glyma.03G162500, Glyma.03G162700, Glyma.03G173100, Glyma.03G173700, Glyma.03G181100, Glyma.03G195800, Glyma.03G215500, Glyma.03G218400, Glyma.03G220100, Glyma.03G224400, Glyma.03G234700, Glyma.03G240000, Glyma.03G263100, Glyma.04G012500, Glyma.04G017700, Glyma.04G020600, Glyma.04G021800,
Glyma.04G025200, Glyma.04G034400, Glyma.04G043100, Glyma.04G048800, Glyma.04G052300, Glyma.04G057700, Glyma.04G077300, Glyma.04G081800, Glyma.04G092700, Glyma.04G097100, Glyma.04G100400, Glyma.04G107200, Glyma.04G127500, Glyma.04G141400, Glyma.04G142700, Glyma.04G152400, Glyma.04G161600, Glyma.04G170600, Glyma.04G174400, Glyma.04G183400, Glyma.04G191700, Glyma.04G202900, Glyma.04G208300, Glyma.04G211800, Glyma.04G222800,
Glyma.04G228300, Glyma.04G228600, Glyma.04G238000, Glyma.04G240600, Glyma.04G243300, Glyma.04G249400, Glyma.05G009900, Glyma.05G027400, Glyma.05G030000, Glyma.05G035200, Glyma.05G037100, Glyma.05G049300, Glyma.05G049900, Glyma.05G053900, Glyma.05G063600, Glyma.05G123300, Glyma.05G127100, Glyma.05G129900, Glyma.05G140900, Glyma.05G156600, Glyma.05G171600, Glyma.05G184400, Glyma.05G185900, Glyma.05G192700, Glyma.05G217100,
Glyma.05G220800, Glyma.05G231600, Glyma.05G232700, Glyma.05G234500, Glyma.05G237500, Glyma.06G001000, Glyma.06G005400, Glyma.06G008800, Glyma.06G012200, Glyma.06G020700, Glyma.06G026800, Glyma.06G029300, Glyma.06G031900, Glyma.06G047900, Glyma.06G058400, Glyma.06G059600, Glyma.06G078400, Glyma.06G100000, Glyma.06G122900, Glyma.06G125900, Glyma.06G127200, Glyma.06G131300, Glyma.06G132200, Glyma.06G136400, Glyma.06G142500,
Glyma.06G150400, Glyma.06G154500, Glyma.06G174200, Glyma.06G182800, Glyma.06G190300, Glyma.06G193000, Glyma.06G204200, Glyma.06G243500, Glyma.06G283400, Glyma.06G284900, Glyma.06G290200, Glyma.06G297500, Glyma.06G309200, Glyma.07G019700, Glyma.07G021200, Glyma.07G021300, Glyma.07G025600, Glyma.07G028800, Glyma.07G029500, Glyma.07G048500, Glyma.07G056500, Glyma.07G062200, Glyma.07G064700, Glyma.07G071800, Glyma.07G078200,
Glyma.07G078300, Glyma.07G082100, Glyma.07G087100, Glyma.07G089400, Glyma.07G092700, Glyma.07G093700, Glyma.07G126800, Glyma.07G127300, Glyma.07G133000, Glyma.07G133800, Glyma.07G166600, Glyma.07G188900, Glyma.07G199800, Glyma.07G207600, Glyma.07G210600, Glyma.07G212400, Glyma.07G215200, Glyma.07G217400, Glyma.07G217900, Glyma.07G219200, Glyma.07G237200, Glyma.07G239700, Glyma.07G270900, Glyma.07G272900, Glyma.08G000800,
Glyma.08G002700, Glyma.08G006500, Glyma.08G023100, Glyma.08G023800, Glyma.08G028800, Glyma.08G042000, Glyma.08G043600, Glyma.08G053800, Glyma.08G060400, Glyma.08G062000, Glyma.08G074000, Glyma.08G078300, Glyma.08G114700, Glyma.08G126800, Glyma.08G139300, Glyma.08G142300, Glyma.08G144000, Glyma.08G160800, Glyma.08G173700, Glyma.08G180000, Glyma.08G204800, Glyma.08G214500, Glyma.08G220500, Glyma.08G220600, Glyma.08G240100,
Glyma.08G258700, Glyma.08G260600, Glyma.08G262400, Glyma.08G283700, Glyma.08G290800, Glyma.08G292700, Glyma.08G298500, Glyma.08G300200, Glyma.08G302800, Glyma.08G309500, Glyma.08G319000, Glyma.08G320200, Glyma.08G320400, Glyma.08G324400, Glyma.08G333200, Glyma.08G349700, Glyma.08G359500, Glyma.09G035600, Glyma.09G066200, Glyma.09G072000, Glyma.09G079600, Glyma.09G081400, Glyma.09G088300, Glyma.09G099000, Glyma.09G109700,
Glyma.09G112300, Glyma.09G112600, Glyma.09G123600, Glyma.09G156200, Glyma.09G182600, Glyma.09G183500, Glyma.09G185500, Glyma.09G189800, Glyma.09G207400, Glyma.09G207500, Glyma.09G210900, Glyma.09G218000, Glyma.09G231400, Glyma.09G232100, Glyma.09G252600, Glyma.09G272800, Glyma.09G283700, Glyma.10G014700, Glyma.10G015400, Glyma.10G021500, Glyma.10G023900, Glyma.10G031900, Glyma.10G036600, Glyma.10G048100, Glyma.10G052600,
Glyma.10G053800, Glyma.10G058900, Glyma.10G097800, Glyma.10G117900, Glyma.10G144000, Glyma.10G146600, Glyma.10G156600, Glyma.10G177200, Glyma.10G179100, Glyma.10G187000, Glyma.10G224800, Glyma.10G235100, Glyma.10G237800, Glyma.10G237900, Glyma.10G240700, Glyma.10G243800, Glyma.10G252500, Glyma.10G272100, Glyma.10G274200, Glyma.10G275900, Glyma.10G291000, Glyma.11G004400, Glyma.11G004500, Glyma.11G008300, Glyma.11G026100,
Glyma.11G054200, Glyma.11G054600, Glyma.11G057100, Glyma.11G058200, Glyma.11G060300, Glyma.11G064900, Glyma.11G071900, Glyma.11G074600, Glyma.11G075100, Glyma.11G081100, Glyma.11G093200, Glyma.11G098300, Glyma.11G117100, Glyma.11G141400, Glyma.11G142200, Glyma.11G145100, Glyma.11G154700, Glyma.11G154800, Glyma.11G155900, Glyma.11G170300, Glyma.11G171400, Glyma.11G181300, Glyma.11G223000, Glyma.11G224800, Glyma.11G233500,
Glyma.11G245800, Glyma.12G002000, Glyma.12G004400, Glyma.12G004500, Glyma.12G005200, Glyma.12G024500, Glyma.12G038600, Glyma.12G042800, Glyma.12G047500, Glyma.12G056500, Glyma.12G056600, Glyma.12G107500, Glyma.12G116100, Glyma.12G116800, Glyma.12G121000, Glyma.12G122600, Glyma.12G122700, Glyma.12G153700, Glyma.12G180800, Glyma.12G186900, Glyma.12G197600, Glyma.12G202500, Glyma.12G204300, Glyma.12G207000, Glyma.12G207100,
Glyma.12G208400, Glyma.12G212500, Glyma.13G010100, Glyma.13G030600, Glyma.13G031500, Glyma.13G040200, Glyma.13G067900, Glyma.13G069900, Glyma.13G078400, Glyma.13G084100, Glyma.13G094500, Glyma.13G100800, Glyma.13G106800, Glyma.13G107900, Glyma.13G110900, Glyma.13G112400, Glyma.13G125300, Glyma.13G126500, Glyma.13G129600, Glyma.13G131400, Glyma.13G140900, Glyma.13G141700, Glyma.13G145700, Glyma.13G147800, Glyma.13G156700,
Glyma.13G182600, Glyma.13G191200, Glyma.13G195300, Glyma.13G202600, Glyma.13G207800, Glyma.13G214600, Glyma.13G217500, Glyma.13G228300, Glyma.13G240100, Glyma.13G240300, Glyma.13G272500, Glyma.13G287100, Glyma.13G292800, Glyma.13G299200, Glyma.13G304400, Glyma.13G328300, Glyma.13G357300, Glyma.13G358700, Glyma.13G360100, Glyma.13G366900, Glyma.13G367000, Glyma.13G369100, Glyma.13G370700, Glyma.13G371400, Glyma.14G007000,
Glyma.14G008000, Glyma.14G010000, Glyma.14G011500, Glyma.14G015800, Glyma.14G015900, Glyma.14G049700, Glyma.14G051200, Glyma.14G056200, Glyma.14G066000, Glyma.14G066400, Glyma.14G067700, Glyma.14G084600, Glyma.14G090700, Glyma.14G091000, Glyma.14G093400, Glyma.14G102200, Glyma.14G106900, Glyma.14G135800, Glyma.14G154200, Glyma.14G164900, Glyma.14G178000, Glyma.14G183800, Glyma.14G222300, Glyma.15G002300, Glyma.15G002900,
Glyma.15G015300, Glyma.15G016300, Glyma.15G043600, Glyma.15G045500, Glyma.15G048600, Glyma.15G050100, Glyma.15G067700, Glyma.15G077000, Glyma.15G078600, Glyma.15G084200, Glyma.15G086600, Glyma.15G092000, Glyma.15G094900, Glyma.15G103700, Glyma.15G105700, Glyma.15G109900, Glyma.15G111000, Glyma.15G126900, Glyma.15G165900, Glyma.15G172200, Glyma.15G180000, Glyma.15G181900, Glyma.15G186500, Glyma.15G206500, Glyma.15G212000,
Glyma.15G219200, Glyma.15G220100, Glyma.15G228000, Glyma.15G234100, Glyma.15G243000, Glyma.16G016100, Glyma.16G020500, Glyma.16G021400, Glyma.16G028100, Glyma.16G030200, Glyma.16G068700, Glyma.16G076800, Glyma.16G085600, Glyma.16G097500, Glyma.16G100100, Glyma.16G108500, Glyma.16G109900, Glyma.16G112100, Glyma.16G113400, Glyma.16G116400, Glyma.16G129600, Glyma.16G139400, Glyma.16G140000, Glyma.16G147800, Glyma.16G148400,
Glyma.16G153400, Glyma.16G161500, Glyma.16G194400, Glyma.16G206900, Glyma.17G010500, Glyma.17G013700, Glyma.17G036500, Glyma.17G048600, Glyma.17G067800, Glyma.17G082200, Glyma.17G084300, Glyma.17G092100, Glyma.17G093500, Glyma.17G096700, Glyma.17G098900, Glyma.17G099100, Glyma.17G121500, Glyma.17G131900, Glyma.17G132700, Glyma.17G133400, Glyma.17G136300, Glyma.17G139000, Glyma.17G145400, Glyma.17G163800, Glyma.17G167000,
Glyma.17G173000, Glyma.17G181700, Glyma.17G203300, Glyma.17G209300, Glyma.17G223100, Glyma.17G236000, Glyma.17G237600, Glyma.17G240300, Glyma.17G240400, Glyma.17G244500, Glyma.17G253300, Glyma.17G257400, Glyma.18G002200, Glyma.18G006700, Glyma.18G019600, Glyma.18G023500, Glyma.18G030400, Glyma.18G030700, Glyma.18G033300, Glyma.18G034600, Glyma.18G037000, Glyma.18G039200, Glyma.18G061100, Glyma.18G071000, Glyma.18G073600,
Glyma.18G091900, Glyma.18G092200, Glyma.18G094500, Glyma.18G106800, Glyma.18G108100, Glyma.18G114900, Glyma.18G117100, Glyma.18G121400, Glyma.18G123400, Glyma.18G130700, Glyma.18G133300, Glyma.18G135000, Glyma.18G142500, Glyma.18G148600, Glyma.18G166600, Glyma.18G179400, Glyma.18G182400, Glyma.18G216300, Glyma.18G219100, Glyma.18G240100, Glyma.18G258800, Glyma.18G263000, Glyma.18G273800, Glyma.18G275600, Glyma.18G285700,
Glyma.18G290500, Glyma.18G296900, Glyma.19G006500, Glyma.19G013000, Glyma.19G016100, Glyma.19G019100, Glyma.19G044300, Glyma.19G066800, Glyma.19G069800, Glyma.19G091100, Glyma.19G122200, Glyma.19G137800, Glyma.19G139000, Glyma.19G139300, Glyma.19G145800, Glyma.19G149000, Glyma.19G163600, Glyma.19G174000, Glyma.19G174600, Glyma.19G182100, Glyma.19G224200, Glyma.19G239300, Glyma.19G262200, Glyma.20G017400, Glyma.20G049900,
Glyma.20G064500, Glyma.20G065500, Glyma.20G077700, Glyma.20G097500, Glyma.20G103400, Glyma.20G109500, Glyma.20G115800, Glyma.20G145400, Glyma.20G150600, Glyma.20G156700, Glyma.20G159200, Glyma.20G177200, Glyma.20G180800, Glyma.20G181000, Glyma.20G183700, Glyma.20G184500, Glyma.20G189300, Glyma.20G203500, Glyma.20G216100, Glyma.20G221300, Glyma.20G230600, Glyma.20G231800, Glyma.20G239100, Glyma.20G240100, Glyma.U034500,
Glyma.U038600, Glyma.U039100
